Organism: Flavobacterium xueshanense. Proteins placed by automatic annotation (unreviewed entries).

Member: dTDP-4-dehydrorhamnose 3,5-epimerase (EC 5.1.3.13). Genes: SAMN04488131_10385 (A0A1I2CIT6)
  dTDP-4-dehydro-6-deoxy-alpha-D-glucose = dTDP-4-dehydro-beta-L-rhamnose [RHEA:16969]
Member: dTDP-4-dehydrorhamnose reductase (EC 1.1.1.133). Genes: SAMN04488131_102290 (A0A1I2BDQ1), SAMN04488131_10384 (A0A1I2CIR8)
  dTDP-beta-L-rhamnose + NADP(+) = dTDP-4-dehydro-beta-L-rhamnose + NADPH + H(+) [RHEA:21796]

Pathway: dTDP-L-rhamnose biosynthesis (carbohydrate biosynthesis) in Flavobacterium xueshanense.
